# Steroid biosynthesis - Planococcus versutus
KEGG pathway pll00100
Organism: Planococcus versutus (Prokaryotes > Bacteria > Bacilli > Planococcus)
Genes are placed on KEGG's reference pathway by orthology. The organism may not use every step.
Class: Metabolism > Lipid metabolism

Reactions
- trans,trans-Farnesyl diphosphate => Presqualene diphosphate. 2 trans,trans-Farnesyl diphosphate <=> Diphosphate + Presqualene diphosphate (R00702, EC 2.5.1.21). Catalysed by farnesyl-diphosphate farnesyltransferase: I858_005330.
- Presqualene diphosphate => Squalene. Presqualene diphosphate + NADPH + H+ <=> Diphosphate + Squalene + NADP+ (R02872, EC 2.5.1.21). Catalysed by farnesyl-diphosphate farnesyltransferase: I858_005330.
